PpGpp biosynthesis in Vespertiliibacter pulmonis

Class: Purine metabolism. Proteins placed by automatic annotation (unreviewed entries).

Sub-pathway: ppGpp from GDP
Step 1 of 1: guanosine-3',5'-bis(diphosphate) 3'-diphosphatase (EC 3.1.7.2). Genes: EDC46_1486 (A0A3N4VMC6)
  guanosine 3',5'-bis(diphosphate) + H2O = GDP + diphosphate + H(+) [RHEA:14253]
